Pathway: Glycerolipid metabolism - Patiria miniata (bat star)
KEGG pathway pmin00561
Organism: Patiria miniata (bat star) (Eukaryotes > Animals > other Deuterostomes > Echinoderms)
Derived from the reference map by orthology, which does not show that the pathway is active here.
Only part of this genome's gene assignments is listed here.
Class: Metabolism > Lipid metabolism

[Triacylglycerol biosynthesis (module M00089, partly present)]
1) sn-Glycerol 3-phosphate => 1-Acyl-sn-glycerol 3-phosphate. Reaction R00851.
2) 1-Acyl-sn-glycerol 3-phosphate => Phosphatidate. Phosphatidate + CoA <=> 1-Acyl-sn-glycerol 3-phosphate + Acyl-CoA (R02241, EC 2.3.1.51). Catalysed by lysocardiolipin and lysophospholipid acyltransferase: 119740728; lysophosphatidic acid acyltransferase / lysophosphatidylinositol acyltransferase: 119745647.
3) Phosphatidate => 1,2-Diacyl-sn-glycerol. Phosphatidate + H2O <=> 1,2-Diacyl-sn-glycerol + Orthophosphate (R02239, EC 3.1.3.4). Catalysed by phospholipid phosphatase: 119730398; phosphatidate phosphatase LPIN: 119724495.
4) 1,2-Diacyl-sn-glycerol => Triacylglycerol. Reaction R02251.

[Further reactions]
* 1-Acylglycerol => Glycerol. 1-Acylglycerol + H2O <=> Glycerol + Fatty acid (R01351, EC 3.1.1.23). Catalysed by abhydrolase domain-containing protein 16A: 119720233.
* 1-Acylglycerol => 1,2-Diacyl-sn-glycerol. Acyl-CoA + 1-Acylglycerol <=> CoA + 1,2-Diacyl-sn-glycerol (R03755, EC 2.3.1.22). Catalysed by DGAT1/2-independent enzyme synthesizing storage lipids: tmem68 (119729074).
* 1-Acylglycerol => 1,2-Diacyl-sn-glycerol. 2,3-Dehydroacyl-CoA + 1-Acylglycerol <=> CoA + 1,2-Diacyl-sn-glycerol (R03756, EC 2.3.1.22). Catalysed by DGAT1/2-independent enzyme synthesizing storage lipids: tmem68.
* Glycerone => Glycerone phosphate. ATP + Glycerone <=> ADP + Glycerone phosphate (R01011, EC 2.7.1.29). Catalysed by triose/dihydroxyacetone kinase / FAD-AMP lyase (cyclizing): 119728535.
* D-Glyceraldehyde <=> D-Glycerate. D-Glyceraldehyde + NAD+ + H2O <=> D-Glycerate + NADH + H+ (R01752, EC 1.2.1.3). Catalysed by aldehyde dehydrogenase family 9 member A1: 119720729.
